AMP biosynthesis via de novo pathway in Pseudoalteromonas espejiana

Class: Purine metabolism. Proteins placed by automatic annotation (unreviewed entries).

Sub-pathway: AMP from IMP
Step 1 of 2: adenylosuccinate synthase (EC 6.3.4.4). Genes: purA (PES01_29810, A0A510XYJ2)
  IMP + L-aspartate + GTP = N(6)-(1,2-dicarboxyethyl)-AMP + GDP + phosphate + 2 H(+) [RHEA:15753]
Step 2 of 2: adenylosuccinate lyase (EC 4.3.2.2). Genes: PES01_34920 (A0A510Y1V8)
  N(6)-(1,2-dicarboxyethyl)-AMP = fumarate + AMP [RHEA:16853]
  (2S)-2-[5-amino-1-(5-phospho-beta-D-ribosyl)imidazole-4-carboxamido]succinate = 5-amino-1-(5-phospho-beta-D-ribosyl)imidazole-4-carboxamide + fumarate [RHEA:23920]
